A KEGG organism pathway
Organism: Myxococcus xanthus (Prokaryotes > Bacteria > Myxococcota > Myxococcus)
Genes are placed on KEGG's reference pathway by orthology. The organism may not use every step.

Reaction sequence 1
1. 3-Phospho-D-glycerate => 3-Phosphonooxypyruvate. 3-Phospho-D-glycerate + NAD+ <=> 3-Phosphonooxypyruvate + NADH + H+ (R01513, EC 1.1.1.95). Catalysed by D-3-phosphoglycerate dehydrogenase / 2-oxoglutarate reductase: serA (MXAN_6356).
2. 3-Phosphonooxypyruvate => O-Phospho-L-serine. O-Phospho-L-serine + 2-Oxoglutarate <=> 3-Phosphonooxypyruvate + L-Glutamate (R04173, EC 2.6.1.52). Catalysed by phosphoserine aminotransferase: serC (MXAN_4948).
3. O-Phospho-L-serine => L-Serine. O-Phospho-L-serine + H2O <=> L-Serine + Orthophosphate (R00582, EC 3.1.3.3). Catalysed by phosphoserine phosphatase: serB (MXAN_1089).

Reaction sequence 2 (genes listed for only part of it)
1. Glycine => L-Serine. 5,10-Methylenetetrahydrofolate + Glycine + H2O <=> Tetrahydrofolate + L-Serine (R00945, EC 2.1.2.1). Catalysed by glycine hydroxymethyltransferase: glyA (MXAN_4766), MXAN_4593.
2. L-Serine => Hydroxypyruvate. L-Serine + Glyoxylate <=> Hydroxypyruvate + Glycine (R00588, EC 2.6.1.45). Catalysed by alanine-glyoxylate transaminase / serine-glyoxylate transaminase / serine-pyruvate transaminase: MXAN_0256.
3. Hydroxypyruvate => D-Glycerate. Reaction R01388. No gene is listed for this step.
4. D-Glycerate => 2-Phospho-D-glycerate. Reaction R08572. No gene is listed for this step.
5. 2-Phospho-D-glycerate <=> Phosphoenolpyruvate. 2-Phospho-D-glycerate <=> Phosphoenolpyruvate + H2O (R00658, EC 4.2.1.11). Catalysed by enolase 1/2/3: eno (MXAN_4451).
6. Phosphoenolpyruvate => Oxaloacetate. Orthophosphate + Oxaloacetate <=> H2O + Phosphoenolpyruvate + CO2 (R00345, EC 4.1.1.31). Catalysed by phosphoenolpyruvate carboxylase: ppc (MXAN_4571).
7. Oxaloacetate => (S)-Malate. (S)-Malate + NAD+ <=> Oxaloacetate + NADH + H+ (R00342, EC 1.1.1.37). Catalysed by malate dehydrogenase: mdh (MXAN_3538).
8. (S)-Malate => L-Malyl-CoA. Reaction R01256. No gene is listed for this step.
9. L-Malyl-CoA => Glyoxylate. Reaction R00473. No gene is listed for this step.
10. Glyoxylate => Glycine. Reaction R00588 (MXAN_0256), as in step 2 of reaction sequence 2.

Further reactions
- Acetate <=> Acetyl-CoA. ATP + Acetate + CoA <=> AMP + Diphosphate + Acetyl-CoA (R00235, EC 6.2.1.1). Catalysed by acetyl-CoA synthetase: acsA (MXAN_5856), acsA (MXAN_2570), MXAN_0949.
- (2R)-3-Sulfolactate => 3-Sulfopyruvate. (2R)-3-Sulfolactate + NAD+ <=> 3-Sulfopyruvate + NADH + H+ (R07136, EC 1.1.1.37). Catalysed by malate dehydrogenase: mdh.
- Glycerone phosphate <=> D-Fructose 1,6-bisphosphate. D-Fructose 1,6-bisphosphate <=> Glycerone phosphate + D-Glyceraldehyde 3-phosphate (R01068, EC 4.1.2.13). Catalysed by fructose-bisphosphate aldolase, class I: MXAN_3743.
- D-Fructose 6-phosphate => D-Fructose 1,6-bisphosphate. ATP + D-Fructose 6-phosphate <=> ADP + D-Fructose 1,6-bisphosphate (R00756, EC 2.7.1.11). Catalysed by 6-phosphofructokinase 2: pfkB (MXAN_2372); ATP-dependent phosphofructokinase / diphosphate-dependent phosphofructokinase: pfkA (MXAN_6373), pfkA (MXAN_4016).
- L-Serine => 5,10-Methylenetetrahydromethanopterin. L-Serine + 5,6,7,8-Tetrahydromethanopterin <=> 5,10-Methylenetetrahydromethanopterin + Glycine + H2O (R09099, EC 2.1.2.1). Catalysed by glycine hydroxymethyltransferase: glyA, MXAN_4593.
- 2-Phospho-D-glycerate <=> 3-Phospho-D-glycerate (R01518, EC 5.4.2.11, 5.4.2.12). Catalysed by 2,3-bisphosphoglycerate-dependent phosphoglycerate mutase: MXAN_5529; 2,3-bisphosphoglycerate-independent phosphoglycerate mutase: gpmI (MXAN_1236); 2,3-bisphosphoglycerate-dependent phosphoglycerate mutase: cobC (MXAN_2572).
- Pyruvate => Phosphoenolpyruvate. ATP + Pyruvate + H2O <=> AMP + Phosphoenolpyruvate + Orthophosphate (R00199, EC 2.7.9.2). Catalysed by pyruvate, water dikinase: ppsA (MXAN_6800).
- S-(Hydroxymethyl)glutathione => S-Formylglutathione. S-(Hydroxymethyl)glutathione + NAD+ <=> S-Formylglutathione + NADH + H+ (R06983, EC 1.1.1.284). Catalysed by S-(hydroxymethyl)glutathione dehydrogenase / alcohol dehydrogenase: MXAN_7094.
- S-Formylglutathione => Formate. S-Formylglutathione + H2O <=> Formate + Glutathione (R00527, EC 3.1.2.12). Catalysed by S-formylglutathione hydrolase: fghA (MXAN_7093).
- Trimethylamine => Trimethylamine N-oxide. Trimethylamine + NADPH + H+ + Oxygen <=> Trimethylamine N-oxide + NADP+ + H2O (R05623, EC 1.14.13.148). Catalysed by trimethylamine monooxygenase: MXAN_0506.

Compounds on the reference map, across all species
CO2; Pyruvate; Acetyl-CoA; Acetate; Oxaloacetate; Glycine; Glyoxylate; Formate; L-Serine; Formaldehyde; Phosphoenolpyruvate; L-Tyrosine; D-Fructose 6-phosphate; Tetrahydrofolate; Glycerone phosphate; D-Glyceraldehyde 3-phosphate; Methanol; 5,10-Methylenetetrahydrofolate; (S)-Malate; Hydroxypyruvate; Glycerone; 3-Phospho-D-glycerate; D-Ribulose 5-phosphate; Methylamine; Acetyl phosphate; D-Xylulose 5-phosphate; CO; D-Glycerate; 2-Oxoadipate; D-Fructose 1,6-bisphosphate; Tyramine; Dimethylamine; Trimethylamine; Sulfoacetaldehyde; 2-Phospho-D-glycerate; Methanofuran; Coenzyme F420; Formylmethanofuran; O-Phospho-L-serine; S-Formylglutathione; N-Methyl-L-glutamate; Reduced coenzyme F420; Trimethylamine N-oxide; 5,6,7,8-Tetrahydromethanopterin; 5-Formyl-5,6,7,8-tetrahydromethanopterin; Methane; 3-Phosphonooxypyruvate; Coenzyme M; 2-(Methylthio)ethanesulfonate; 5,10-Methenyltetrahydromethanopterin; L-Malyl-CoA; 5,10-Methylenetetrahydromethanopterin; 5-Methyl-5,6,7,8-tetrahydromethanopterin; Coenzyme B; 5-Amino-6-(1-D-ribitylamino)uracil; Coenzyme M 7-mercaptoheptanoylthreonine-phosphate heterodisulfide; 3-Sulfopyruvate; D-arabino-Hex-3-ulose 6-phosphate; (2R)-O-Phospho-3-sulfolactate; (2R)-3-Sulfolactate; S-(Hydroxymethyl)glutathione; (R)-(Homo)2-citrate; 2-Oxopimelate; 2-Oxosuberate; 7-Oxoheptanoic acid; 7-Mercaptoheptanoic acid; 7-Mercaptoheptanoylthreonine; (-)-threo-Iso(homo)2-citrate; (R)-(Homo)3-citrate; (-)-threo-Iso(homo)3-citrate; 5-Methyl-H4SPT; Tetrahydrosarcinapterin; Coenzyme F420-3; Coenzyme F420-1; Coenzyme F420-0; 7,8-Didemethyl-8-hydroxy-5-deazariboflavin; (2S)-Lactyl-2-diphospho-5'-guanosine; (2S)-2-Phospholactate; cis-(Homo)2-aconitate; cis-(Homo)3-aconitate; gamma-Glutamyltyramine; (5-Formylfuran-3-yl)methyl phosphate; [5-(Aminomethyl)furan-3-yl]methyl phosphate; [5-(Aminomethyl)furan-3-yl]methyl diphosphate; (4-{4-[2-(gamma-L-Glutamylamino)ethyl]phenoxymethyl}furan-2-yl)methanamine; 5-Amino-5-(4-hydroxybenzyl)-6-(D-ribitylimino)-5,6-dihydrouracil; Dehydro coenzyme F420-0; Enolpyruvoyl-2-diphospho-5'-guanosine

This pathway is Methane metabolism - Myxococcus xanthus.
KEGG pathway mxa00680
Class: Metabolism > Energy metabolism

Methane is metabolized principally by methanotrophs and methanogens in the global carbon cycle. Methanotrophs consume methane as the only source of carbon, while methanogens produce methane as a metabolic byproduct. Methylotrophs, which are microorganisms that can obtain energy for growth by oxidizing one-carbon compounds, such as methanol and methane, are situated between methanotrophs and methanogens. Methanogens can obtain energy for growth by converting a limited number of substrates to methane under anaerobic conditions. Three types of methanogenic pathways are known: CO2 to methane, methanol to methane, and acetate to methane. Methanogens use 2-mercaptoethanesulfonate (CoM; coenzyme M) as the terminal methyl carrier in methanogenesis and have four enzymes for CoM biosynthesis. Coenzyme B-Coenzyme M heterodisulfide reductase (Hdr), requiring for the final reaction steps of methanogenic pathway, is divided into two types: cytoplasmic HdrABC in most methanogens and membrane-bound HdrED in Methanosarcina species. In methanotrophs and methyltrophs methane is oxidized to form formaldehyde, which is at the diverging point for further oxidation to CO2 for energy source and assimilation for biosynthesis. There are three pathways that convert formaldehyde to C2 or C3 compounds: serine pathway, ribulose monophosphate pathway, and xylulose monophosphate pathway. The first two pathways are found in prokaryotes and the third is found in yeast. As a special case of methylotrophs, various amines can be used as carbon sources in trimethylamine metabolism.

Modules complete in this genome
- Serine biosynthesis, glycerate-3P => serine (M00020)

Related pathways
- Glycolysis / Gluconeogenesis; Pentose phosphate pathway; Glycine, serine and threonine metabolism; Lysine biosynthesis; Glyoxylate and dicarboxylate metabolism; Other carbon fixation pathways; Riboflavin metabolism; Folate biosynthesis; Nitrogen metabolism; Sulfur metabolism
